A KEGG organism pathway
Organism: Thrips palmi (melon thrips) (Eukaryotes > Animals > Insects > other Insecta)
The steps and any description are KEGG's general ones. This genome's genes are matched to them by orthology.

[Interactions and regulation (reference wiring, genes placed by orthology)]
  Cbp80 binds Cbp20 and Upf1.
  Cpsf5 binds Cpsf6.
  cbc binds 117647097 [PCF11].
  The complex of Fip1 + Cpsf73 + CPSF2 + Clp binds the complex of Wdr33 + Wdr82 + 117639337 [PPP1C]/117641194 [PPP1C]/117650838 [PPP1C] + Ssu72.
  117641971 [NXF] binds Nxt1.
  Sym binds the complex of CstF50 + CstF64 + su(f).
  Hrb27C/117641634 [MSI] binds pAbp.
  eRF1 binds the complex of Upf1 + Upf2 + Upf3.
  The complex of Upf1 + Upf2 + Upf3 binds eRF3.
  eRF3 binds pAbp.
  nonC binds mts group (mts, tws, wdb, Pp2A-29B, 117640057 [PPP2R3], 117641753 [PPP2R3], 117643327 [PPP2R5]) and Smg6.
  nonC activates Upf1 by phosphorylation and binding.
  Smg6 binds Smg5 and Upf1.
  Smg5 binds Upf1.
  mts group binds Smg5.
  HBS1 binds pelo.

[Genes]
  Rnmt (117647763): mRNA cap guanine-N7 methyltransferase [K00565; EC 2.1.1.56]
  eRF1 (117640998): peptide chain release factor subunit 1 [K03265]
  eRF3 (117645693): peptide chain release factor subunit 3 [K03267]
  Pp2A-29B (117646102): serine\/threonine-protein phosphatase 2A 65 kDa regulatory subunit A alpha isoform isoform X1 [K03456]
  tws (117644174): serine\/threonine-protein phosphatase 2A 55 kDa regulatory subunit B alpha isoform isoform X1 [K04354]
  mts (117647658): serine/threonine-protein phosphatase 2A catalytic subunit beta isoform [K04382; EC 3.1.3.16]
  Sym (117640813): symplekin [K06100]
  117639337: serine/threonine-protein phosphatase alpha-2 isoform isoform X1 [K06269; EC 3.1.3.16]
  117641194: serine/threonine-protein phosphatase PP1-beta-like [K06269; EC 3.1.3.16]
  117650838: serine/threonine-protein phosphatase PP1-beta catalytic subunit [K06269; EC 3.1.3.16]
  pelo (117639483): protein pelota [K06965]
  nonC (117650970): serine/threonine-protein kinase SMG1 [K08873; EC 2.7.11.1]
  Smg5 (117645331): protein SMG5 [K11125]
  117640057: uncharacterized protein LOC117640057 isoform X1 [K11583]
  117641753: serine\/threonine-protein phosphatase 2A regulatory subunit B'' subunit gamma-like isoform X1 [K11583]
  117643327: serine\/threonine-protein phosphatase 2A 56 kDa regulatory subunit gamma isoform-like isoform X1 [K11584]
  wdb (117650984): serine\/threonine-protein phosphatase 2A 56 kDa regulatory subunit epsilon isoform isoform X1 [K11584]
  Hel25E (117647509): ATP-dependent RNA helicase WM6 [K12812; EC 5.6.2.7]
  117647530: apoptotic chromatin condensation inducer in the nucleus [K12875]
  tsu (117646824): RNA-binding protein 8A [K12876]
  mago (117645364): protein mago nashi [K12877]
  Ref1 (117645166): THO complex subunit 4 [K12881]
  Cbp80 (117645554): nuclear cap-binding protein subunit 1 [K12882]
  Cbp20 (117643280): nuclear cap-binding protein subunit 2 [K12883]
  117651384: eukaryotic initiation factor 4A-III [K13025; EC 5.6.2.7]
  117649225: RNA-binding protein FUS [K13098]
  Pnn (117650979): pinin [K13114]
  pAbp (117652197): polyadenylate-binding protein [K13126]
  Srrm1 (117642204): serine/arginine repetitive matrix protein 1 [K13171]
  mRNA-cap (117639158): mRNA-capping enzyme [K13917; EC 2.7.7.50, 3.6.1.74]
  117641971: nuclear RNA export factor 1-like [K14284]
  Nxt1 (117653323): NTF2-related export protein [K14285]
  Pym (117646645): partner of Y14 and mago [K14294]
  117653918: protein CASC3 [K14323]
  Bin1 (117652808): histone deacetylase complex subunit SAP18 [K14324]
  Upf1 (117639086): regulator of nonsense transcripts 1 homolog isoform X1 [K14326; EC 5.6.2.5, 5.6.2.3]
  Upf2 (117651758): regulator of nonsense transcripts 2 [K14327]
  Upf3 (117652840): regulator of nonsense transcripts 3 [K14328]
  hrg (117639185): poly(A) polymerase type 3 isoform X1 [K14376; EC 2.7.7.19]
  Pabp2 (117642834): polyadenylate-binding protein 2 [K14396]
  Cpsf5 (117639943): cleavage and polyadenylation specificity factor subunit 5 [K14397]
  Cpsf6 (117651395): cleavage and polyadenylation specificity factor subunit 6/7 [K14398]
  cbc (117644937): protein CLP1 homolog [K14399; EC 2.7.1.78]
  117647097: uncharacterized protein LOC117647097 [K14400]
  CPSF2 (117643688): cleavage and polyadenylation specificity factor subunit 2 [K14402]
  Cpsf73 (117642668): cleavage and polyadenylation specificity factor subunit 3 [K14403; EC 3.1.27.-]
  Clp (117650228): cleavage and polyadenylation specificity factor subunit 4 [K14404]
  Fip1 (117640634): pre-mRNA 3'-end-processing factor FIP1 [K14405]
  CstF50 (117652987): cleavage stimulation factor subunit 1 [K14406]
  CstF64 (117654476): cleavage stimulation factor subunit 2 [K14407]
  su(f) (117641238): cleavage stimulation factor subunit 3 [K14408]
  Smg6 (117641575): protein SMG7 [K14409]
  117641634: RNA-binding protein Musashi homolog 2-like isoform X1 [K14411]
  Hrb27C (117646894): heterogeneous nuclear ribonucleoprotein 27C isoform X1 [K14411]
  HBS1 (117653335): elongation factor 1 alpha-like protein [K14416]
  Wdr82 (117639395): WD repeat-containing protein 82 [K14962]
  Wdr33 (117642171): polyadenylation factor subunit 2 [K15542]
  Ssu72 (117653982): RNA polymerase II subunit A C-terminal domain phosphatase SSU72 isoform X1 [K15544; EC 3.1.3.16]
  Dbp80 (117649281): DEAD-box helicase Dbp80 [K18655; EC 5.6.2.7]
  Gle1 (117644212): nucleoporin GLE1 [K18723]
  117643772: TAR DNA-binding protein 43 [K23600]

The pathway described above: mRNA surveillance pathway - Thrips palmi (melon thrips)
KEGG pathway tpal03015
Class: Genetic Information Processing > Translation
